EMBL GEMs Helicobacter jaachi MIT 09 6949: Lysine biosynthesis
Organism: Helicobacter jaachi MIT 09 6949
3 reactions and 2 genes.
The model file names no subsystems; reactions are grouped by the subsystem or pathway that their identifiers have in BiGG, VMH, KEGG or MetaCyc, so a group may be only a fragment of its pathway.

reaction | equation | compartment | EC | gene rule | PMID
THPAT: L-2,3,4,5-tetrahydrodipicolinate N2-acetyltransferase | Acetyl-CoA + H2O + 2,3,4,5-Tetrahydrodipicolinate → CoA + N-Acetyl-L-2-amino-6-oxopimelate | cytosol | 2.3.1.89 | WP_034354326.1 | -
ADAPAT: E N-acetyl-L,L-diaminopimelate aminotransferase | L-Glutamate + N-Acetyl-L-2-amino-6-oxopimelate ⇌ 2-Oxoglutarate + N6-Acetyl-LL-2,6-diaminoheptanedioate | cytosol | 2.6.1.- | WP_034352855.1 | -
DAPDA: N-acetyl-L,L-diaminopimelate deacetylase | H2O + N6-Acetyl-LL-2,6-diaminoheptanedioate ⇌ LL-2,6-Diaminoheptanedioate + Acetate | cytosol | 3.5.1.47 | - | -

Genes: WP_034352855.1, WP_034354326.1